# Enterococcus faecalis DENG1

Carbohydrate-active enzymes of this genome, by CAZy family (locus or protein name [GenBank protein]).
Taxonomy ID: 1287066
Lineage: cellular organisms; Bacteria; Bacillati; Bacillota; Bacilli; Lactobacillales; Enterococcaceae; Enterococcus; Enterococcus faecalis
Glycoside Hydrolases (GH) in 52 proteins; GlycosylTransferases (GT) in 27 proteins; Polysaccharide Lyases (PL) in 1 proteins; Carbohydrate Esterases (CE) in 5 proteins; Auxiliary Activitys (AA) in 2 proteins; Carbohydrate-Binding Modules (CBM) in 7 proteins

GH1
  DENG_02535 [AHI41417.1]
  DENG_01389 [AHI40383.1]
  DENG_00276 (BglA) [AHI39386.1]
  DENG_01774 [AHI40731.1]
  DENG_01153 (BglB) [AHI40172.1]
  DENG_00255 (BglA) [AHI39366.1]
  DENG_00256 (BglA) [AHI39367.1]
  DENG_00525 (LacG) [AHI39614.1]
GH2
  DENG_02648 (EbgA) [AHI41519.1]
GH3
  DENG_01383 (BglX) [AHI40378.1]
GH4
  DENG_01573 (CelF) [AHI40547.1]
GH13
  DENG_01508 (DexB) [AHI40486.1]
  DENG_01770 (MalZ) [AHI40727.1]
  DENG_01509 (MalZ) [AHI40487.1]
GH18
  DENG_02756 [AHI41615.1]
  DENG_00350 [AHI39455.1]
GH18+GH20
  DENG_00116 (Hexa_B) [AHI39247.1]
GH23
  DENG_02428 [AHI41320.1]
  DENG_02033 [AHI40964.1]
  DENG_01684 [AHI40650.1]
GH25
  DENG_02221 [AHI41135.1]
  DENG_01649 (fragment) [AHI40618.1]
GH25+CBM50+CBM50
  DENG_00345 [AHI39450.1]
  DENG_01650 (fragment) [AHI40619.1]
GH31
  DENG_00575 (YicI) [AHI39656.1]
GH32
  DENG_01771 (SacA) [AHI40728.1]
GH35
  DENG_02009 (LacZ) [AHI40941.1]
  DENG_01986 (BgaB) [AHI40919.1]
GH38
  DENG_01886 [AHI40826.1]
GH63
  DENG_00070 (YgjK) [AHI39205.1]
GH65
  DENG_01014 (MapA) [AHI40045.1]
  DENG_03048 [AHI41869.1]
GH73
  DENG_02563 [AHI41444.1]
  DENG_02314 [AHI41217.1]
  DENG_00231 [AHI39348.1]
GH73+CBM50
  DENG_01751 [AHI40711.1]
GH73+CBM50+CBM50+CBM50+CBM50+CBM50+CBM50
  DENG_00854 [AHI39899.1]
GH88
  DENG_02287 [AHI41192.1]
GH92
  DENG_02266 [AHI41174.1]
GH94
  DENG_01384 [AHI40379.1]
GH101
  DENG_01981 [AHI40914.1]
GH105
  DENG_00416 (YteR) [AHI39515.1]
GH125
  DENG_01887 [AHI40827.1]
GH126
  DENG_00932 [AHI39973.1]
GH136
  DENG_02280 [AHI41186.1]
GH154
  DENG_02288 [AHI41193.1]
GH170
  DENG_02394 [AHI41288.1]
  DENG_01702 [AHI40664.1]
  DENG_00880 [AHI39924.1]
GHnc
  DENG_01636 [AHI40605.1]
GT2
  DENG_02223 [AHI41137.1]
  DENG_02228 [AHI41142.1]
  DENG_02809 [AHI41657.1]
  DENG_02219 [AHI41133.1]
  DENG_02443 [AHI41333.1]
  DENG_00935 [AHI39976.1]
  DENG_02218 [AHI41132.1]
  DENG_02234 [AHI41147.1]
  DENG_02240 [AHI41153.1]
  DENG_02239 [AHI41152.1]
  DENG_00481 (HasA) (probable fragment) [AHI39576.1]
  DENG_02206 (fragment) [AHI41121.1]
  DENG_02241 [AHI41154.1]
  DENG_02207 (short fragment) [AHI41122.1]
GT2+GT2
  DENG_02227 [AHI41141.1]
GT4
  DENG_02789 [AHI41641.1]
  DENG_02788 (UgtP) [AHI41640.1]
GT8
  DENG_01992 [AHI40924.1]
  DENG_01993 [AHI40925.1]
GT28
  DENG_01126 (MurG) [AHI40147.1]
GT51
  DENG_01288 (MrcA) [AHI40294.1]
  DENG_00709 (Pbp2A) [AHI39774.1]
  DENG_01917 (PbP) [AHI40857.1]
GT119
  DENG_02416 (FtsW) [AHI41308.1]
  DENG_01451 (FtsW) [AHI40436.1]
  DENG_02472 (RodA) [AHI41360.1]
  DENG_01452 (RodA) [AHI40437.1]
CE4
  DENG_02004 [AHI40936.1]
  DENG_00637 [AHI39707.1]
CE7
  DENG_01381 [AHI40376.1]
CE9
  DENG_01472 (NagA) [AHI40454.1]
  DENG_02929 (NagA) [AHI41762.1]
AA10
  DENG_00351 (CpbD) [AHI39456.1]
  DENG_03130 (CpbD) [AHI41944.1]
CBM32+PL8
  DENG_02916 [AHI41750.1]
CBM34+GH13
  DENG_01507 (NplT) [AHI40485.1]
CBM50
  DENG_00429 [AHI39528.1]